Tetrahydrofolate biosynthesis in Bifidobacterium subtile

Class: Cofactor biosynthesis. Proteins placed by automatic annotation (unreviewed entries).

Sub-pathway: 2-amino-4-hydroxy-6-hydroxymethyl-7,8-dihydropteridine diphosphate from 7,8-dihydroneopterin triphosphate
Step 4 of 4: 2-amino-4-hydroxy-6-hydroxymethyldihydropteridine diphosphokinase (EC 2.7.6.3). Genes: BISU_0763 (A0A087EAF0)
  6-hydroxymethyl-7,8-dihydropterin + ATP = (7,8-dihydropterin-6-yl)methyl diphosphate + AMP + H(+) [RHEA:11412]

Not placed at a step:
Other members. Genes: BISU_1624 (A0A087E3S4)
